A KEGG organism pathway
Organism: Egibacter rhizosphaerae (Prokaryotes > Bacteria > Actinomycetota > Egibacter)
The steps and any description are KEGG's general ones. This genome's genes are matched to them by orthology.

Reaction sequence 1 (genes listed for only part of it)
1) L-Glutamate => 4-Aminobutanoate. Reaction R00261. No gene is listed for this step.
2) 4-Aminobutanoate <=> Succinate semialdehyde. 4-Aminobutanoate + 2-Oxoglutarate <=> Succinate semialdehyde + L-Glutamate (R01648, EC 2.6.1.19). Catalysed by 4-aminobutyrate aminotransferase: ER308_05790.
3) Succinate semialdehyde => Succinate. Succinate semialdehyde + NAD+ + H2O <=> Succinate + NADH + H+ (R00713, EC 1.2.1.16). Catalysed by succinate-semialdehyde dehydrogenase / glutarate-semialdehyde dehydrogenase: ER308_18905, ER308_02555, ER308_13845, ER308_15885. Alternatively: Succinate semialdehyde + NADP+ + H2O <=> Succinate + NADPH + H+ (R00714, EC 1.2.1.16, 1.2.1.79). Catalysed by succinate-semialdehyde dehydrogenase / glutarate-semialdehyde dehydrogenase: ER308_18905, ER308_02555, ER308_13845, ER308_15885.

Further reactions
  L-Glutamate <=> Ammonia + 2-Oxoglutarate. L-Glutamate + NAD+ + H2O <=> 2-Oxoglutarate + Ammonia + NADH + H+ (R00243, EC 1.4.1.2, 1.4.1.3). Catalysed by glutamate dehydrogenase: ER308_01675; glutamate dehydrogenase (NAD(P)+): ER308_14435; glutamate dehydrogenase: ER308_01065.
  L-Glutamate <=> Ammonia + 2-Oxoglutarate. L-Glutamate + NADP+ + H2O <=> 2-Oxoglutarate + Ammonia + NADPH + H+ (R00248, EC 1.4.1.13, 1.4.1.3). Catalysed by glutamate dehydrogenase (NAD(P)+): ER308_14435; glutamate synthase (NADPH) large chain: gltB (ER308_21180); glutamate synthase (NADPH) small chain: ER308_21175.
  L-Glutamine + 2-Oxoglutarate => L-Glutamate. 2 L-Glutamate + NADP+ <=> L-Glutamine + 2-Oxoglutarate + NADPH + H+ (R00114, EC 1.4.1.13). Catalysed by glutamate synthase (NADPH) large chain: gltB; glutamate synthase (NADPH) small chain: ER308_21175.
  L-Glutamate => L-Glutamine. ATP + L-Glutamate + Ammonia <=> ADP + Orthophosphate + L-Glutamine (R00253, EC 6.3.1.2). Catalysed by glutamine synthetase: glnA (ER308_00675), ER308_00710.
  L-Glutamine => Ammonia + L-Glutamate. L-Glutamine + H2O <=> L-Glutamate + Ammonia (R00256, EC 3.5.1.2, 6.3.5.5). Catalysed by glutaminase: ER308_07850, glsA (ER308_09155); carbamoyl-phosphate synthase large subunit: carB (ER308_19495); carbamoyl-phosphate synthase small subunit: carA (ER308_19490); phosphoribosylformylglycinamidine synthase subunit PurQ / glutaminase: purQ (ER308_11805).
  L-Glutamine => Carbamoyl phosphate. 2 ATP + L-Glutamine + HCO3- + H2O <=> 2 ADP + Orthophosphate + L-Glutamate + Carbamoyl phosphate (R00575, EC 6.3.5.5). Catalysed by carbamoyl-phosphate synthase large subunit: carB; carbamoyl-phosphate synthase small subunit: carA.
  L-Glutamine => D-Glucosamine 6-phosphate. L-Glutamine + D-Fructose 6-phosphate <=> L-Glutamate + D-Glucosamine 6-phosphate (R00768, EC 2.6.1.16). Catalysed by glutamine---fructose-6-phosphate transaminase (isomerizing): ER308_06430, glmS (ER308_14075).
  L-Glutamine => 5-Phosphoribosylamine. 5-Phosphoribosylamine + Diphosphate + L-Glutamate <=> L-Glutamine + 5-Phospho-alpha-D-ribose 1-diphosphate + H2O (R01072, EC 2.4.2.14). Catalysed by amidophosphoribosyltransferase: purF (ER308_11820).
  (S)-1-Pyrroline-5-carboxylate <=> L-Glutamate. (S)-1-Pyrroline-5-carboxylate + NAD+ + 2 H2O <=> L-Glutamate + NADH + H+ (R00707, EC 1.2.1.88). Catalysed by 1-pyrroline-5-carboxylate dehydrogenase: pruA (ER308_16265).
  (S)-1-Pyrroline-5-carboxylate <=> L-Glutamate. (S)-1-Pyrroline-5-carboxylate + NADP+ + 2 H2O <=> L-Glutamate + NADPH + H+ (R00708, EC 1.2.1.88). Catalysed by 1-pyrroline-5-carboxylate dehydrogenase: pruA.
  Pyruvate => L-Alanine. L-Alanine + NAD+ + H2O <=> Pyruvate + Ammonia + NADH + H+ (R00396, EC 1.4.1.1). Catalysed by alanine dehydrogenase: ER308_05795.
  L-Alanine => Pyruvate. L-Alanine + Glyoxylate <=> Pyruvate + Glycine (R00369, EC 2.6.1.44). Catalysed by alanine-glyoxylate transaminase / serine-glyoxylate transaminase / serine-pyruvate transaminase: ER308_19220, ER308_03960.
  L-Aspartate <=> Oxaloacetate. L-Aspartate + 2-Oxoglutarate <=> Oxaloacetate + L-Glutamate (R00355, EC 2.6.1.1). Catalysed by aspartate aminotransferase: ER308_13215, ER308_00830.
  L-Asparagine => L-Aspartate. L-Asparagine + H2O <=> L-Aspartate + Ammonia (R00485, EC 3.5.1.1). Catalysed by L-asparaginase: ER308_09630.
  L-Aspartate <=> D-Aspartate (R00491, EC 5.1.1.13). Catalysed by aspartate racemase: ER308_13665.
  L-Aspartate <=> L-Asparagine. ATP + L-Aspartate + L-Glutamine + H2O <=> AMP + Diphosphate + L-Asparagine + L-Glutamate (R00578, EC 6.3.5.4). Catalysed by asparagine synthase (glutamine-hydrolysing): ER308_06225, asnB (ER308_19165).
  L-Aspartate => N6-(1,2-Dicarboxyethyl)-AMP. GTP + IMP + L-Aspartate <=> GDP + Orthophosphate + N6-(1,2-Dicarboxyethyl)-AMP (R01135, EC 6.3.4.4). Catalysed by adenylosuccinate synthase: ER308_11715.
  N6-(1,2-Dicarboxyethyl)-AMP => Fumarate. N6-(1,2-Dicarboxyethyl)-AMP <=> Fumarate + AMP (R01083, EC 4.3.2.2). Catalysed by adenylosuccinate lyase: ER308_11740.
  L-Aspartate => N-Carbamoyl-L-aspartate. Carbamoyl phosphate + L-Aspartate <=> Orthophosphate + N-Carbamoyl-L-aspartate (R01397, EC 2.1.3.2). Catalysed by aspartate carbamoyltransferase catalytic subunit: ER308_19480.
  L-Aspartate => N-(L-Arginino)succinate. ATP + L-Citrulline + L-Aspartate <=> AMP + Diphosphate + N-(L-Arginino)succinate (R01954, EC 6.3.4.5). Catalysed by argininosuccinate synthase: ER308_19690.
  N-(L-Arginino)succinate => Fumarate. N-(L-Arginino)succinate <=> Fumarate + L-Arginine (R01086, EC 4.3.2.1). Catalysed by argininosuccinate lyase: argH (ER308_19695).

This pathway is Alanine, aspartate and glutamate metabolism - Egibacter rhizosphaerae.
KEGG pathway erz00250
Class: Metabolism > Amino acid metabolism
